Organism: Populus trichocarpa
Source: MapMan bin assignment (PLAZA 5.0)

TRAPP-I complex (9):
LOC18106437 LOC7454872 LOC7493406 LOC18098882 LOC7478306 LOC7485227 LOC18095911 LOC7473322 LOC18094249

MapMan bin: Vesicle trafficking > ER export trafficking > vesicle tethering
Identifier: 22.1.3
Parent bin: Vesicle trafficking > ER export trafficking
Child terms with annotated genes: Vesicle trafficking > ER export trafficking > vesicle tethering > TRAPP-I tethering complex (9)
